MapMan bin: External stimuli response > gravity
Species: Triticum aestivum
Database: MapMan bin assignment (PLAZA 5.0)
Identifier: 26.3
Parent bin: External stimuli response
Child terms with annotated genes: External stimuli response > gravity > sensing and signalling (38)

External stimuli response > gravity > sensing and signalling (38):
LOC123179875, LOC123111333, LOC123072730, LOC123145525, LOC123039153, LOC123140061, LOC123055708, LOC123165129, LOC123063587, LOC123043287, LOC123044387, LOC123051159, LOC123103647, LOC123111974, LOC123092851, LOC123078309, LOC123080907, LOC123149927, LOC123128404, LOC123061285, LOC123146319, LOC123157287, LOC123052245, LOC123120393, LOC123188153,
LOC123103137, LOC123103756, LOC123191585, LOC123145566, LOC123169827, LOC123160116, LOC123096521, LOC123086427, LOC123091567, LOC123124806, LOC123187114, LOC123185726, LOC123138274
